L-methionine biosynthesis via salvage pathway in Breoghania corrubedonensis

Class: Amino-acid biosynthesis. Proteins placed by automatic annotation (unreviewed entries).

Sub-pathway: S-methyl-5-thio-alpha-D-ribose 1-phosphate from S-methyl-5'-thioadenosine (phosphorylase route)
Step 1 of 1: S-methyl-5'-thioadenosine phosphorylase (EC 2.4.2.28). Genes: mtnP (C8N35_1136, A0A2T5UTX8)
  S-methyl-5'-thioadenosine + phosphate = 5-(methylsulfanyl)-alpha-D-ribose 1-phosphate + adenine [RHEA:11852]

Sub-pathway: L-methionine from S-methyl-5-thio-alpha-D-ribose 1-phosphate
Step 1 of 6: S-methyl-5-thioribose-1-phosphate isomerase (EC 5.3.1.23). Genes: mtnA (C8N35_11328, A0A2T5UU31)
  5-(methylsulfanyl)-alpha-D-ribose 1-phosphate = 5-(methylsulfanyl)-D-ribulose 1-phosphate [RHEA:19989]
  5-deoxy-alpha-D-ribose 1-phosphate = 5-deoxy-D-ribulose 1-phosphate [RHEA:61296]
